A KEGG organism pathway
Organism: Actinomadura citrea (Prokaryotes > Bacteria > Actinomycetota > Actinomadura)
Derived from the reference map by orthology, which does not show that the pathway is active here.

## Reaction sequence 1 (genes listed for only part of it)
Step 1: Triacylglycerol => 1,2-Diacyl-sn-glycerol. Triacylglycerol + H2O <=> 1,2-Diacyl-sn-glycerol + Fatty acid (R02250, EC 3.1.1.3). Catalysed by triacylglycerol lipase: OG979_35640.
Step 2: 1,2-Diacyl-sn-glycerol => 1-Acylglycerol. 1,2-Diacyl-sn-glycerol + H2O <=> 1-Acylglycerol + Fatty acid (R02687, EC 3.1.1.3). Catalysed by triacylglycerol lipase: OG979_35640.
Step 3: 1-Acylglycerol => Glycerol. Reaction R01351. No gene is listed for this step.

## Further reactions
  1-Acyl-sn-glycerol 3-phosphate => Phosphatidate. Phosphatidate + CoA <=> 1-Acyl-sn-glycerol 3-phosphate + Acyl-CoA (R02241, EC 2.3.1.51). Catalysed by 1-acyl-sn-glycerol-3-phosphate acyltransferase: OG979_04555, OG979_16915, OG979_32810.
  1,2-Diacyl-sn-glycerol => Triacylglycerol. Triacylglycerol + CoA <=> 1,2-Diacyl-sn-glycerol + Acyl-CoA (R02251, EC 2.3.1.20). Catalysed by wax synthase / diacylglycerol O-acyltransferase: OG979_02240, OG979_26100.
  sn-Glycerol 3-phosphate => Glycerol. sn-Glycerol 3-phosphate + H2O <=> Glycerol + Orthophosphate (R00841, EC 3.1.3.21). Catalysed by glycerol-1-phosphatase: OG979_36700.
  Glycerol => sn-Glycerol 3-phosphate. ATP + Glycerol <=> ADP + sn-Glycerol 3-phosphate (R00847, EC 2.7.1.30). Catalysed by glycerol kinase: glpK (OG979_00505), glpK (OG979_00520), OG979_01980, glpK (OG979_40045).
  Acyl phosphate + sn-Glycerol 3-phosphate => 1-Acyl-sn-glycerol 3-phosphate. Acyl phosphate + sn-Glycerol 3-phosphate <=> 1-Acyl-sn-glycerol 3-phosphate + Orthophosphate (R12241, EC 2.3.1.275). Catalysed by acyl phosphate:glycerol-3-phosphate acyltransferase: OG979_20425.
  Glycerone => Glycerone phosphate. Phosphoenolpyruvate + Glycerone <=> Pyruvate + Glycerone phosphate (R01012, EC 2.7.1.121). Catalysed by phosphoenolpyruvate---glycerone phosphotransferase subunit DhaK: dhaK (OG979_23275); phosphoenolpyruvate---glycerone phosphotransferase subunit DhaL: dhaL (OG979_23280); phosphoenolpyruvate---glycerone phosphotransferase subunit DhaM: dhaM (OG979_23285).
  D-Glyceraldehyde <=> D-Glycerate. D-Glyceraldehyde + NAD+ + H2O <=> D-Glycerate + NADH + H+ (R01752, EC 1.2.1.3). Catalysed by aldehyde dehydrogenase (NAD+): OG979_01205, OG979_07035, OG979_12260, OG979_31955.
  D-Glycerate => 2-Phospho-D-glycerate. D-Glycerate + ATP <=> 2-Phospho-D-glycerate + ADP (R08572, EC 2.7.1.165). Catalysed by glycerate 2-kinase: OG979_05120, OG979_37385.
  Acyl-[acyl-carrier protein] => Acyl phosphate. Acyl-[acyl-carrier protein] + Orthophosphate <=> Acyl phosphate + Acyl-carrier protein (R12240, EC 2.3.1.274). Catalysed by phosphate acyltransferase: plsX (OG979_12230), OG979_20435.

The pathway described above: Glycerolipid metabolism - Actinomadura citrea
KEGG pathway acir00561
Class: Metabolism > Lipid metabolism
